Secondary metabolism > phenolics > p-coumaroyl-CoA biosynthesis > phenylalanine ammonia lyase activity > phenylalanine ammonia lyase (PAL)
Populus trichocarpa, MapMan bin assignment (PLAZA 5.0)

Identifier: 9.2.1.1.1
Parent bin: Secondary metabolism > phenolics > p-coumaroyl-CoA biosynthesis > phenylalanine ammonia lyase activity

Genes assigned to this bin (5):
- LOC18100180 (phenylalanine ammonia-lyase-like)
- LOC7463441 (phenylalanine ammonia-lyase G2B)
- LOC7479878 (phenylalanine ammonia-lyase G4)
- LOC7486485 (phenylalanine ammonia-lyase-like)
- Potri.010G224200
